Cell wall organisation > pectin > rhamnogalacturonan I > modification and degradation > alpha-L-arabinofuranosidase activities
Aegilops tauschii, MapMan bin assignment (PLAZA 5.0)

Identifier: 21.3.2.2.4
Parent bin: Cell wall organisation > pectin > rhamnogalacturonan I > modification and degradation
Child terms with annotated genes: Cell wall organisation > pectin > rhamnogalacturonan I > modification and degradation > alpha-L-arabinofuranosidase activities > bifunctional alpha-L-arabinofuranosidase and beta-D-xylosidase (ASD) (6); Cell wall organisation > pectin > rhamnogalacturonan I > modification and degradation > alpha-L-arabinofuranosidase activities > bifunctional alpha-L-arabinofuranosidase and beta-D-xylosidase (BXL) (10)

Cell wall organisation > pectin > rhamnogalacturonan I > modification and degradation > alpha-L-arabinofuranosidase activities > bifunctional alpha-L-arabinofuranosidase and beta-D-xylosidase (ASD) (6):
- AET2Gv20196800
- AET3Gv21215200
- AET4Gv20268400
- AET4Gv20271700
- AET4Gv20467500
- AET5Gv20367600

Cell wall organisation > pectin > rhamnogalacturonan I > modification and degradation > alpha-L-arabinofuranosidase activities > bifunctional alpha-L-arabinofuranosidase and beta-D-xylosidase (BXL) (10):
- AET2Gv20833000
- AET2Gv21155600
- AET3Gv21105100
- AET4Gv20039900
- AET4Gv20153000
- AET4Gv20304400
- AET4Gv20308300
- AET4Gv20628600
- AET6Gv20635400
- AET6Gv20750100
